# Enzyme classification > EC_6 ligases > EC_6.3 ligase forming carbon-nitrogen bond

Organism: Utricularia gibba
Source: MapMan bin assignment (PLAZA 5.0)

Genes assigned to this bin (4):
unitig_744.g24617 unitig_22.g5473 unitig_747.g21323 unitig_61.g26198

Identifier: 50.6.3
Parent bin: Enzyme classification > EC_6 ligases
